One subsystem of Path2Models BMID000000141818, a genome-scale metabolic model of Acinetobacter sp. (strain JCM 1667 / KCTC 23045 / DR1): 7 reactions and 7 genes.
The model assigns no subsystems; reactions are grouped by the KEGG pathway of their KEGG reaction, so a group may be only a fragment of its pathway. Arrows are two-way because the pipeline did not curate directions.

reaction | equation | compartment | EC | gene rule | PMID
R05237 | H2O + trans-3-Chloroallyl aldehyde <-> 2 H(+) + 3-chloroacrylate | intracellular | 1.2.1.3 | exaC | -
R05238 | H2O + cis-3-Chloroallyl aldehyde <-> 2 H(+) + cis-3-Chloroacrylic acid | intracellular | 1.2.1.3 | exaC | -
trans-3-Chloro-2-propene-1-ol:NAD+ oxidoreductase | H(+) + NADH(2-) + trans-3-Chloroallyl aldehyde <-> 3-chloroprop-2-en-1-ol + NAD(+) | intracellular | 1.1.1.1 | AOLE_RS03750 or mdh or AOLE_RS09850 | -
cis-3-chloro-2-propene-1-ol:NAD+ oxidoreductase | H(+) + NADH(2-) + cis-3-Chloroallyl aldehyde <-> cis-3-chloroprop-2-en-1-ol + NAD(+) | intracellular | 1.1.1.1 | AOLE_RS03750 or mdh or AOLE_RS09850 | -
Chloroacetaldehyde:NAD+ oxidoreductase | 2 H(+) + NADH(2-) + chloroacetate <-> chloroacetaldehyde + H2O + NAD(+) | intracellular | 1.2.1.-, 1.2.1.3 | exaC | -
toluene dioxygenase | 4 H(+) + 3 Cl(-) + glyoxylate + NAD(+) <-> H(+) + NADH(2-) + trichloroethene + H2O + dioxygen | intracellular | 1.14.12.11 | AOLE_RS06265 or AOLE_RS14570 or AOLE_RS14595 | -
toluene dioxygenase | 5 H(+) + 2 formate + 3 Cl(-) + NAD(+) <-> H(+) + NADH(2-) + trichloroethene + 2 H2O + dioxygen | intracellular | 1.14.12.11 | AOLE_RS06265 or AOLE_RS14570 or AOLE_RS14595 | -

Subsystem: Chloroalkane and chloroalkene degradation